Organism: Avena sativa

Inferred computationally, by protein orthology, from the curated rice pathway; names of forms and residue numbers follow that pathway's proteins.

Steps, following the curated links (steps without a link are placed after those that make their inputs):

(1) Formation of 3-ketosphinganine
L-Ser [cytosol] + PALM-CoA [cytosol] → 3-ketosphinganine [endoplasmic reticulum membrane] + CO2 [cytosol] + CoA-SH [cytosol]
Catalysed by: Homologues of SPT [endoplasmic reticulum membrane], serine C-palmitoyltransferase activity (EC 2.3.1.50)
Where:
  L-Ser = L-serine zwitterion
  PALM-CoA = palmitoyl-CoA(4-)
  3-ketosphinganine = 3-dehydrosphinganine
  CoA-SH = coenzyme A(4-)
  Homologues of SPT = any of AVESA.00001b.r3.4Ag0002458, AVESA.00001b.r3.Ung0000330, AVESA.00001b.r3.4Dg0003591, AVESA.00001b.r3.4Dg0003007, AVESA.00001b.r3.4Ag0003464

(2) Formation of sphinganine
3-ketosphinganine [endoplasmic reticulum membrane] + NADPH [cytosol] → SPA [endoplasmic reticulum membrane] + NADP+ [cytosol]
Catalysed by: Homologues of KDSR [endoplasmic reticulum membrane], 3-dehydrosphinganine reductase activity (EC 1.1.1.102)
Where:
  SPA = sphinganine
  Homologues of KDSR = any of AVESA.00001b.r3.6Ag0001105, AVESA.00001b.r3.6Dg0000792, AVESA.00001b.r3.6Cg0003090

(3) Formation of SPAP
SPA [endoplasmic reticulum membrane] + ATP [cytosol] → ADP [cytosol] + SPAP [cytosol]
Catalysed by: AVESA.00001b.r3.3Dg0002040 [cytosol], sphingosine kinase activity (EC 2.7.1.91)
Where:
  SPAP = sphinganine 1-phosphate(1-)
Followed by: step 4

(4) Formation of phosphoethanolamine
SPAP → HXAL + PETA
Takes place in: cytosol
Catalysed by: Homologues of SGPL1 [endoplasmic reticulum membrane], sphinganine-1-phosphate aldolase activity (EC 4.1.2.27)
Where:
  HXAL = hexadecanal
  PETA = O-phosphoethanolamine
  Homologues of SGPL1 = any of AVESA.00001b.r3.6Cg0001596, AVESA.00001b.r3.1Ag0002363

(5) Formation of dihydroceramide
SPA [endoplasmic reticulum membrane] + LCFA-CoA [cytosol] → DHCE [endoplasmic reticulum membrane] + CoA-SH [cytosol]
Catalysed by: SAT [endoplasmic reticulum membrane], sphingosine N-acyltransferase activity (EC 2.3.1.24)
Where:
  LCFA-CoA = long-chain fatty acyl-CoA
  DHCE = dihydroceramide
  SAT = any of Homologues of SAT, AVESA.00001b.r3.6Cg0003579
  Homologues of SAT = any of AVESA.00001b.r3.5Ag0000347, AVESA.00001b.r3.4Cg0003462
Followed by: step 8, step 7, step 6

(6) Formation of ceramide 1-phosphate
CERA [endoplasmic reticulum membrane] + ATP [cytosol] → ADP [cytosol] + C1P [endoplasmic reticulum membrane]
Catalysed by: Homologues of CERK [cytosol], ceramide kinase activity (EC 2.7.1.138)
Where:
  CERA = N-acylsphingoid
  C1P = N-acylsphingosine 1-phosphate
  Homologues of CERK = any of AVESA.00001b.r3.6Cg0003277, AVESA.00001b.r3.6Ag0001271, AVESA.00001b.r3.6Dg0000951

(7) Formation of phytoceramide
O2 [cytosol] + DHCE [endoplasmic reticulum membrane] + NADPH [cytosol] → phytoceramide [endoplasmic reticulum membrane] + H2O + NADP+ [cytosol]
Catalysed by: Homologues of FAH [endoplasmic reticulum membrane], fatty acid 2-hydroxylase activity
Where:
  Homologues of FAH = any of AVESA.00001b.r3.6Ag0000834, AVESA.00001b.r3.6Dg0000540, AVESA.00001b.r3.6Cg0002772

(8) Formation of CERA
DHCE [endoplasmic reticulum membrane] + O2 [cytosol] + NADPH [cytosol] → CERA [endoplasmic reticulum membrane] + H2O + NADP+ [cytosol]
Catalysed by: Homologues of DES [endoplasmic reticulum membrane], sphingolipid delta-4 desaturase activity (EC 1.14.19.17)
Where:
  Homologues of DES = any of AVESA.00001b.r3.2Dg0001571, AVESA.00001b.r3.2Ag0001645, AVESA.00001b.r3.2Cg0002363

Participating genes (23): AVESA.00001b.r3.1Ag0002363, AVESA.00001b.r3.2Ag0001645, AVESA.00001b.r3.2Cg0002363, AVESA.00001b.r3.2Dg0001571, AVESA.00001b.r3.3Dg0002040, AVESA.00001b.r3.4Ag0002458, AVESA.00001b.r3.4Ag0003464, AVESA.00001b.r3.4Cg0003462, AVESA.00001b.r3.4Dg0003007, AVESA.00001b.r3.4Dg0003591, AVESA.00001b.r3.5Ag0000347, AVESA.00001b.r3.6Ag0000834, AVESA.00001b.r3.6Ag0001105, AVESA.00001b.r3.6Ag0001271, AVESA.00001b.r3.6Cg0001596, AVESA.00001b.r3.6Cg0002772, AVESA.00001b.r3.6Cg0003090, AVESA.00001b.r3.6Cg0003277, AVESA.00001b.r3.6Cg0003579, AVESA.00001b.r3.6Dg0000540, AVESA.00001b.r3.6Dg0000792, AVESA.00001b.r3.6Dg0000951, AVESA.00001b.r3.Ung0000330

These steps make up the pathway: Sphingolipid metabolism
Plant Reactome R-ASA-1119325; GO: sphingolipid metabolic process (GO:0006665)

Part of: Fatty acid and lipid metabolism